A KEGG organism pathway
Organism: Sturnus vulgaris (common starling) (Eukaryotes > Animals > Birds > Passeriformes)
The steps and any description are KEGG's general ones. This genome's genes are matched to them by orthology.

## Interactions and regulation (reference wiring, genes placed by orthology)
DNASE2B indirectly inhibits DNA.
DNA activates CGAS and DDX41.
DNA indirectly activates RIGI.
DDX41 activates STING1.
CGAS induces expression of Cyclic GMP-AMP.
Cyclic GMP-AMP activates STING1 by binding.
RIGI activates MAVS.
MAVS indirectly activates NFKB1/RELA.
MAVS binds STING1.
NFKB1/RELA induces expression of IL6.
SAMHD1 indirectly inhibits DNA.
ADAR indirectly inhibits DNA.
The complex of ZDHHC1 + STING1 activates TBK1 and IKBKE.
IKBKE binds IRF7.
IRF7 induces expression of 106863721 [IFNA] and 106865001 [IFNB].
TBK1 binds IRF7.
RIPK1 activates CHUK/IKBKB by phosphorylation.
CHUK/IKBKB phosphorylates NFKBIB/NFKBIA.
NFKBIB/NFKBIA dissociates from NFKB1/RELA.
NFKB1/RELA induces expression of 106856257 [CCL5].
106855086 [CASP8]/106855095 [CASP8] activates CASP3/CASP7.
CASP3/CASP7 activates GSDME.

## Genes
DNASE2B (106857412): deoxyribonuclease-2-beta [K01158; EC 3.1.22.1]
CASP3 (106861352): caspase-3 [K02187; EC 3.4.22.56]
FADD (106854799): FAS-associated death domain protein [K02373]
NFKB1 (106852538): nuclear factor NF-kappa-B p105 subunit isoform X1 [K02580]
NFKBIB (106864052): NF-kappa-B inhibitor beta [K02581]
RIPK1 (106850789): receptor-interacting serine/threonine-protein kinase 1 [K02861; EC 2.7.11.1]
POLR2L (106851563): DNA-directed RNA polymerases I, II, and III subunit RPABC5 [K03007]
POLR2K (106855301): DNA-directed RNA polymerases I, II, and III subunit RPABC4 [K03009]
POLR2E (106857093): DNA-directed RNA polymerases I, II, and III subunit RPABC1 [K03013]
POLR2F (106858584): DNA-directed RNA polymerases I, II, and III subunit RPABC2 [K03014]
POLR2H (106850339): DNA-directed RNA polymerases I, II, and III subunit RPABC3 isoform X1 [K03016]
POLR3A (106859442): DNA-directed RNA polymerase III subunit RPC1 [K03018; EC 2.7.7.6]
POLR3K (106862121): DNA-directed RNA polymerase III subunit RPC11 [K03019]
106863416: DNA-directed RNA polymerases I and III subunit RPAC2 [K03020]
POLR3B (106853637): DNA-directed RNA polymerase III subunit RPC2 isoform X1 [K03021; EC 2.7.7.6]
POLR3H (106856940): DNA-directed RNA polymerase III subunit RPC8 [K03022]
POLR3C (106862372): DNA-directed RNA polymerase III subunit RPC3 [K03023]
POLR3GL (106862377): DNA-directed RNA polymerase III subunit RPC7 [K03024]
POLR3F (106857291): DNA-directed RNA polymerase III subunit RPC6 [K03025]
POLR3D (106863463): DNA-directed RNA polymerase III subunit RPC4 [K03026]
POLR1C (106853070): DNA-directed RNA polymerases I and III subunit RPAC1 [K03027]
CASP7 (106850873): caspase-7 [K04397; EC 3.4.22.60]
106855086: caspase-8-like [K04398; EC 3.4.22.61]
106855095: caspase-8-like [K04398; EC 3.4.22.61]
CHUK (106856724): inhibitor of nuclear factor kappa-B kinase subunit alpha isoform X1 [K04467; EC 2.7.11.10]
106862417: interleukin-1 receptor antagonist protein-like [K04519]
NFKBIA (106862084): NF-kappa-B inhibitor alpha [K04734]
RELA (106863554): transcription factor p65 [K04735]
IL6 (106863974): interleukin-6 [K05405]
TBK1 (106860662): serine/threonine-protein kinase TBK1 [K05410; EC 2.7.11.10]
106863721: interferon alpha [K05414]
106865001: interferon beta [K05415]
IL18 (106858172): interleukin-18 [K05482]
IKBKB (106862058): inhibitor of nuclear factor kappa-B kinase subunit beta [K07209; EC 2.7.11.10]
IKBKE (106850985): inhibitor of nuclear factor kappa-B kinase subunit epsilon [K07211; EC 2.7.11.10]
MLKL (106855872): mixed lineage kinase domain-like protein [K08849; EC 2.7.11.1]
IRF7 (106851530): interferon regulatory factor 7 isoform X1 [K09447]
106856257: C-C motif chemokine 5 [K12499]
RIGI (106860340): probable ATP-dependent RNA helicase DDX58 [K12646; EC 5.6.2.6]
MAVS (106853166): mitochondrial antiviral-signaling protein [K12648]
STING1 (106860017): stimulator of interferon genes protein [K12654]
ADAR (106863375): double-stranded RNA-specific adenosine deaminase isoform X1 [K12968; EC 3.5.4.37]
DDX41 (106853005): probable ATP-dependent RNA helicase DDX41 [K13116; EC 5.6.2.7]
POLR3E (106849013): DNA-directed RNA polymerase III subunit RPC5 [K14721]
G3BP1 (106859578): ras GTPase-activating protein-binding protein 1 isoform X1 [K17265; EC 5.6.2.5, 5.6.2.3]
CGAS (106849522): cyclic GMP-AMP synthase [K17834; EC 2.7.7.86]
ZDHHC1 (106855799): probable palmitoyltransferase ZDHHC1 isoform X1 [K20027; EC 2.3.1.225]
GSDME (106864716): gasdermin-E [K22146]
SAMHD1 (106859189): LOW QUALITY PROTEIN: deoxynucleoside triphosphate triphosphohydrolase SAMHD1 [K22544; EC 3.1.5.-]

Name of this pathway: Cytosolic DNA-sensing pathway - Sturnus vulgaris (common starling)
KEGG pathway svg04623
Class: Organismal Systems > Immune system

Specific families of pattern recognition receptors are responsible for detecting foreign DNA from invading microbes or host cells and generating innate immune responses. DAI is the first identified sensor of cytosolic DNA which activates the IRF and NF-{kappa}B transcription factors, leading to production of type I interferon and other cytokines. The second type of cytoplasmic DNA sensor is AIM2. Upon sensing DNA, AIM2 triggers the assembly of the inflammasome, culminating in interleukin maturation. In addition to these receptors, there is a mechanism to sense foreign DNA, with the host RNA polymerase III converting the DNA into RNA for recognition by the RNA sensor RIG-I. These pathways provide various means to alert the cell.
